Fatty acid biosynthesis - Streptococcus sp. NPS 308
KEGG pathway strn00061
Organism: Streptococcus sp. NPS 308 (Prokaryotes > Bacteria > Bacilli > Streptococcus)
Projected from a reference pathway through KEGG orthologs, so not all of it need apply to this organism.
Class: Metabolism > Lipid metabolism

## Fatty acid biosynthesis, elongation (module M00083, complete in this genome)
1. Acetyl-[acyl-carrier protein] + Malonyl-[acyl-carrier protein] => Acetoacetyl-[acp]. Acetyl-[acyl-carrier protein] + Malonyl-[acyl-carrier protein] <=> Acetoacetyl-[acp] + CO2 + Acyl-carrier protein (R04355, EC 2.3.1.179). Catalysed by 3-oxoacyl-[acyl-carrier-protein] synthase II: fabF (SNAG_1544).
2. Acetoacetyl-[acp] <=> (3R)-3-Hydroxybutanoyl-[acyl-carrier protein]. (3R)-3-Hydroxybutanoyl-[acyl-carrier protein] + NADP+ <=> Acetoacetyl-[acp] + NADPH + H+ (R04533, EC 1.1.1.100). Catalysed by 3-oxoacyl-[acyl-carrier protein] reductase: cpnA (SNAG_1213), fabG (SNAG_1545).
3. (3R)-3-Hydroxybutanoyl-[acyl-carrier protein] <=> But-2-enoyl-[acyl-carrier protein]. (3R)-3-Hydroxybutanoyl-[acyl-carrier protein] <=> But-2-enoyl-[acyl-carrier protein] + H2O (R04428, EC 4.2.1.59). Catalysed by 3-hydroxyacyl-[acyl-carrier-protein] dehydratase: fabZ (SNAG_1542).
4. But-2-enoyl-[acyl-carrier protein] <=> Butyryl-[acp]. Butyryl-[acp] + NAD+ <=> But-2-enoyl-[acyl-carrier protein] + NADH + H+ (R04429, EC 1.3.1.9). Catalysed by enoyl-[acyl-carrier protein] reductase II: SNAG_1547, SNAG_1859.
5. Butyryl-[acp] + Malonyl-[acyl-carrier protein] => 3-Oxohexanoyl-[acp]. Butyryl-[acp] + Malonyl-[acyl-carrier protein] <=> 3-Oxohexanoyl-[acp] + CO2 + Acyl-carrier protein (R04952, EC 2.3.1.179). Catalysed by 3-oxoacyl-[acyl-carrier-protein] synthase II: fabF.
6. 3-Oxohexanoyl-[acp] <=> (3R)-3-Hydroxyhexanoyl-[acyl-carrier protein]. (3R)-3-Hydroxyhexanoyl-[acyl-carrier protein] + NADP+ <=> 3-Oxohexanoyl-[acp] + NADPH + H+ (R04953, EC 1.1.1.100). Catalysed by 3-oxoacyl-[acyl-carrier protein] reductase: cpnA, fabG.
7. (3R)-3-Hydroxyhexanoyl-[acyl-carrier protein] <=> trans-Hex-2-enoyl-[acp]. (3R)-3-Hydroxyhexanoyl-[acyl-carrier protein] <=> trans-Hex-2-enoyl-[acp] + H2O (R04954, EC 4.2.1.59). Catalysed by 3-hydroxyacyl-[acyl-carrier-protein] dehydratase: fabZ.
8. trans-Hex-2-enoyl-[acp] <=> Hexanoyl-[acp]. Hexanoyl-[acp] + NAD+ <=> trans-Hex-2-enoyl-[acp] + NADH + H+ (R04955, EC 1.3.1.9). Catalysed by enoyl-[acyl-carrier protein] reductase II: SNAG_1547, SNAG_1859.
9. Hexanoyl-[acp] + Malonyl-[acyl-carrier protein] => 3-Oxooctanoyl-[acp]. Hexanoyl-[acp] + Malonyl-[acyl-carrier protein] <=> 3-Oxooctanoyl-[acp] + CO2 + Acyl-carrier protein (R04957, EC 2.3.1.179). Catalysed by 3-oxoacyl-[acyl-carrier-protein] synthase II: fabF.
10. 3-Oxooctanoyl-[acp] <=> (3R)-3-Hydroxyoctanoyl-[acyl-carrier protein]. (3R)-3-Hydroxyoctanoyl-[acyl-carrier protein] + NADP+ <=> 3-Oxooctanoyl-[acp] + NADPH + H+ (R04536, EC 1.1.1.100). Catalysed by 3-oxoacyl-[acyl-carrier protein] reductase: cpnA, fabG.
11. (3R)-3-Hydroxyoctanoyl-[acyl-carrier protein] <=> trans-Oct-2-enoyl-[acp]. (3R)-3-Hydroxyoctanoyl-[acyl-carrier protein] <=> trans-Oct-2-enoyl-[acp] + H2O (R04537, EC 4.2.1.59). Catalysed by 3-hydroxyacyl-[acyl-carrier-protein] dehydratase: fabZ.
12. trans-Oct-2-enoyl-[acp] <=> Octanoyl-[acp]. Octanoyl-[acp] + NAD+ <=> trans-Oct-2-enoyl-[acp] + NADH + H+ (R04958, EC 1.3.1.9). Catalysed by enoyl-[acyl-carrier protein] reductase II: SNAG_1547, SNAG_1859.
13. Octanoyl-[acp] + Malonyl-[acyl-carrier protein] => 3-Oxodecanoyl-[acp]. Octanoyl-[acp] + Malonyl-[acyl-carrier protein] <=> 3-Oxodecanoyl-[acp] + CO2 + Acyl-carrier protein (R04960, EC 2.3.1.179). Catalysed by 3-oxoacyl-[acyl-carrier-protein] synthase II: fabF.
14. 3-Oxodecanoyl-[acp] <=> (3R)-3-Hydroxydecanoyl-[acyl-carrier protein]. (3R)-3-Hydroxydecanoyl-[acyl-carrier protein] + NADP+ <=> 3-Oxodecanoyl-[acp] + NADPH (R04534, EC 1.1.1.100). Catalysed by 3-oxoacyl-[acyl-carrier protein] reductase: cpnA, fabG.
15. (3R)-3-Hydroxydecanoyl-[acyl-carrier protein] <=> trans-Dec-2-enoyl-[acp]. (3R)-3-Hydroxydecanoyl-[acyl-carrier protein] <=> trans-Dec-2-enoyl-[acp] + H2O (R04535, EC 4.2.1.59). Catalysed by 3-hydroxyacyl-[acyl-carrier-protein] dehydratase: fabZ.
16. trans-Dec-2-enoyl-[acp] <=> Decanoyl-[acp]. Decanoyl-[acp] + NAD+ <=> trans-Dec-2-enoyl-[acp] + NADH + H+ (R04961, EC 1.3.1.9). Catalysed by enoyl-[acyl-carrier protein] reductase II: SNAG_1547, SNAG_1859.
17. Decanoyl-[acp] + Malonyl-[acyl-carrier protein] => 3-Oxododecanoyl-[acp]. Decanoyl-[acp] + Malonyl-[acyl-carrier protein] <=> 3-Oxododecanoyl-[acp] + CO2 + Acyl-carrier protein (R04963, EC 2.3.1.179). Catalysed by 3-oxoacyl-[acyl-carrier-protein] synthase II: fabF.
18. 3-Oxododecanoyl-[acp] <=> (3R)-3-Hydroxydodecanoyl-[acyl-carrier protein]. (3R)-3-Hydroxydodecanoyl-[acyl-carrier protein] + NADP+ <=> 3-Oxododecanoyl-[acp] + NADPH + H+ (R04964, EC 1.1.1.100). Catalysed by 3-oxoacyl-[acyl-carrier protein] reductase: cpnA, fabG.
19. (3R)-3-Hydroxydodecanoyl-[acyl-carrier protein] <=> trans-Dodec-2-enoyl-[acp]. (3R)-3-Hydroxydodecanoyl-[acyl-carrier protein] <=> trans-Dodec-2-enoyl-[acp] + H2O (R04965, EC 4.2.1.59). Catalysed by 3-hydroxyacyl-[acyl-carrier-protein] dehydratase: fabZ.
20. trans-Dodec-2-enoyl-[acp] <=> Dodecanoyl-[acyl-carrier protein]. Dodecanoyl-[acyl-carrier protein] + NAD+ <=> trans-Dodec-2-enoyl-[acp] + NADH + H+ (R04724, EC 1.3.1.9). Catalysed by enoyl-[acyl-carrier protein] reductase II: SNAG_1547, SNAG_1859.
21. Dodecanoyl-[acyl-carrier protein] + Malonyl-[acyl-carrier protein] => 3-Oxotetradecanoyl-[acp]. Dodecanoyl-[acyl-carrier protein] + Malonyl-[acyl-carrier protein] <=> 3-Oxotetradecanoyl-[acp] + CO2 + Acyl-carrier protein (R04726, EC 2.3.1.179). Catalysed by 3-oxoacyl-[acyl-carrier-protein] synthase II: fabF.
22. 3-Oxotetradecanoyl-[acp] <=> (3R)-3-Hydroxytetradecanoyl-[acyl-carrier protein]. (3R)-3-Hydroxytetradecanoyl-[acyl-carrier protein] + NADP+ <=> 3-Oxotetradecanoyl-[acp] + NADPH + H+ (R04566, EC 1.1.1.100). Catalysed by 3-oxoacyl-[acyl-carrier protein] reductase: cpnA, fabG.
23. (3R)-3-Hydroxytetradecanoyl-[acyl-carrier protein] <=> trans-Tetradec-2-enoyl-[acp]. (3R)-3-Hydroxytetradecanoyl-[acyl-carrier protein] <=> trans-Tetradec-2-enoyl-[acp] + H2O (R04568, EC 4.2.1.59). Catalysed by 3-hydroxyacyl-[acyl-carrier-protein] dehydratase: fabZ.
24. trans-Tetradec-2-enoyl-[acp] <=> Tetradecanoyl-[acp]. Tetradecanoyl-[acp] + NAD+ <=> trans-Tetradec-2-enoyl-[acp] + NADH + H+ (R04966, EC 1.3.1.9). Catalysed by enoyl-[acyl-carrier protein] reductase II: SNAG_1547, SNAG_1859.
25. Tetradecanoyl-[acp] + Malonyl-[acyl-carrier protein] => 3-Oxohexadecanoyl-[acp]. Tetradecanoyl-[acp] + Malonyl-[acyl-carrier protein] <=> 3-Oxohexadecanoyl-[acp] + CO2 + Acyl-carrier protein (R04968, EC 2.3.1.179). Catalysed by 3-oxoacyl-[acyl-carrier-protein] synthase II: fabF.
26. 3-Oxohexadecanoyl-[acp] <=> (3R)-3-Hydroxypalmitoyl-[acyl-carrier protein]. (3R)-3-Hydroxypalmitoyl-[acyl-carrier protein] + NADP+ <=> 3-Oxohexadecanoyl-[acp] + NADPH + H+ (R04543, EC 1.1.1.100). Catalysed by 3-oxoacyl-[acyl-carrier protein] reductase: cpnA, fabG.
27. (3R)-3-Hydroxypalmitoyl-[acyl-carrier protein] <=> trans-Hexadec-2-enoyl-[acp]. (3R)-3-Hydroxypalmitoyl-[acyl-carrier protein] <=> trans-Hexadec-2-enoyl-[acp] + H2O (R04544, EC 4.2.1.59). Catalysed by 3-hydroxyacyl-[acyl-carrier-protein] dehydratase: fabZ.
28. trans-Hexadec-2-enoyl-[acp] <=> Hexadecanoyl-[acp]. Hexadecanoyl-[acp] + NAD+ <=> trans-Hexadec-2-enoyl-[acp] + NADH + H+ (R04969, EC 1.3.1.9). Catalysed by enoyl-[acyl-carrier protein] reductase II: SNAG_1547, SNAG_1859.

## Fatty acid biosynthesis, initiation (module M00082, complete in this genome)
1. Acetyl-CoA <=> Malonyl-CoA. ATP + Acetyl-CoA + HCO3- <=> ADP + Orthophosphate + Malonyl-CoA (R00742, EC 6.4.1.2). Catalysed by acetyl-CoA carboxylase, biotin carboxylase subunit: accC (SNAG_1541); acetyl-CoA carboxylase carboxyl transferase subunit alpha: accA (SNAG_1539); acetyl-CoA carboxylase carboxyl transferase subunit beta: accD (SNAG_1540); acetyl-CoA carboxylase biotin carboxyl carrier protein: accB (SNAG_1543).
2. Malonyl-CoA => Malonyl-[acyl-carrier protein]. Malonyl-CoA + Acyl-carrier protein <=> CoA + Malonyl-[acyl-carrier protein] (R01626, EC 2.3.1.39). Catalysed by [acyl-carrier-protein] S-malonyltransferase: fabD (SNAG_1546).
3. From the substrate of step 1: Acetyl-CoA => Acetyl-[acyl-carrier protein]. Reaction R01624. No gene is listed for this step.
4. Acetyl-[acyl-carrier protein] + Malonyl-[acyl-carrier protein] => Acetoacetyl-[acp]. Reaction R04355 (fabF), as in step 1 of module M00083.
* Alternative to steps 3-4: Acetyl-CoA + Malonyl-[acyl-carrier protein] => Acetoacetyl-[acp]. Acetyl-CoA + Malonyl-[acyl-carrier protein] <=> Acetoacetyl-[acp] + CoA + CO2 (R10707, EC 2.3.1.180). Catalysed by 3-oxoacyl-[acyl-carrier-protein] synthase III: fabH (SNAG_1549).

## Further reactions
* Acyl-[acyl-carrier protein] + Malonyl-[acyl-carrier protein] => 3-Oxoacyl-[acyl-carrier protein]. Acyl-[acyl-carrier protein] + Malonyl-[acyl-carrier protein] <=> 3-Oxoacyl-[acyl-carrier protein] + CO2 + Acyl-carrier protein (R02768, EC 2.3.1.179). Catalysed by 3-oxoacyl-[acyl-carrier-protein] synthase II: fabF.
* 3-Oxoacyl-[acyl-carrier protein] <=> (3R)-3-Hydroxyacyl-[acyl-carrier protein]. (3R)-3-Hydroxyacyl-[acyl-carrier protein] + NADP+ <=> 3-Oxoacyl-[acyl-carrier protein] + NADPH + H+ (R02767, EC 1.1.1.100). Catalysed by 3-oxoacyl-[acyl-carrier protein] reductase: cpnA, fabG.
* (3R)-3-Hydroxyacyl-[acyl-carrier protein] <=> trans-2,3-Dehydroacyl-[acyl-carrier protein]. (3R)-3-Hydroxyacyl-[acyl-carrier protein] <=> trans-2,3-Dehydroacyl-[acyl-carrier protein] + H2O (R10208, EC 4.2.1.59). Catalysed by 3-hydroxyacyl-[acyl-carrier-protein] dehydratase: fabZ.
* trans-2,3-Dehydroacyl-[acyl-carrier protein] <=> Acyl-[acyl-carrier protein]. Acyl-[acyl-carrier protein] + NAD+ <=> trans-2,3-Dehydroacyl-[acyl-carrier protein] + NADH + H+ (R01403, EC 1.3.1.9). Catalysed by enoyl-[acyl-carrier protein] reductase II: SNAG_1547, SNAG_1859.
* Hexadecanoyl-[acp] + Malonyl-[acyl-carrier protein] => 3-Oxostearoyl-[acp]. Hexadecanoyl-[acp] + Malonyl-[acyl-carrier protein] <=> 3-Oxostearoyl-[acp] + Acyl-carrier protein + CO2 (R07762, EC 2.3.1.179). Catalysed by 3-oxoacyl-[acyl-carrier-protein] synthase II: fabF.
* 3-Oxostearoyl-[acp] <=> (3R)-3-Hydroxyoctadecanoyl-[acyl-carrier protein]. 3-Oxostearoyl-[acp] + NADPH + H+ <=> (3R)-3-Hydroxyoctadecanoyl-[acyl-carrier protein] + NADP+ (R07763, EC 1.1.1.100). Catalysed by 3-oxoacyl-[acyl-carrier protein] reductase: cpnA, fabG.
* (3R)-3-Hydroxyoctadecanoyl-[acyl-carrier protein] <=> (2E)-Octadecenoyl-[acp]. (3R)-3-Hydroxyoctadecanoyl-[acyl-carrier protein] <=> (2E)-Octadecenoyl-[acp] + H2O (R07764, EC 2.3.1.-, 4.2.1.-). Catalysed by 3-hydroxyacyl-[acyl-carrier-protein] dehydratase: fabZ.
* (2E)-Octadecenoyl-[acp] <=> Octadecanoyl-[acyl-carrier protein]. (2E)-Octadecenoyl-[acp] + NADH + H+ <=> Octadecanoyl-[acyl-carrier protein] + NAD+ (R07765, EC 1.3.1.9). Catalysed by enoyl-[acyl-carrier protein] reductase II: SNAG_1547, SNAG_1859.
* trans-Dec-2-enoyl-[acp] <=> cis-Dec-3-enoyl-[acp] (R07639, EC 5.3.3.14). Catalysed by trans-2-decenoyl-[acyl-carrier protein] isomerase: fabM (SNAG_1551).

## Other genes on the map
* acpP (SNAG_0089): acyl carrier protein [K02078]
* acpA_2 (SNAG_1548): acyl carrier protein [K02078]

## Compounds on the reference map, across all species
Acetyl-CoA; Malonyl-CoA; Palmitoyl-CoA; Acyl-[acyl-carrier protein]; Acyl-carrier protein; Hexadecanoic acid; Malonate; Long-chain fatty acid; 3-Oxoacyl-[acyl-carrier protein]; trans-2,3-Dehydroacyl-[acyl-carrier protein]; (9Z)-Octadecenoic acid; Oleoyl-[acyl-carrier protein]; Malonyl-[acyl-carrier protein]; (3R)-3-Hydroxyacyl-[acyl-carrier protein]; Octadecanoic acid; Decanoic acid; Dodecanoic acid; Long-chain acyl-CoA; Acetyl-[acyl-carrier protein]; Octadecanoyl-[acyl-carrier protein]; cis-Dec-3-enoyl-[acp]; But-2-enoyl-[acyl-carrier protein]; (3R)-3-Hydroxybutanoyl-[acyl-carrier protein]; (3R)-3-Hydroxydecanoyl-[acyl-carrier protein]; (3R)-3-Hydroxyoctanoyl-[acyl-carrier protein]; (3R)-3-Hydroxypalmitoyl-[acyl-carrier protein]; (3R)-3-Hydroxytetradecanoyl-[acyl-carrier protein]; Dodecanoyl-[acyl-carrier protein]; Acetoacetyl-[acp]; Butyryl-[acp]; 3-Oxohexanoyl-[acp]; (3R)-3-Hydroxyhexanoyl-[acyl-carrier protein]; trans-Hex-2-enoyl-[acp]; Hexanoyl-[acp]; 3-Oxooctanoyl-[acp]; trans-Oct-2-enoyl-[acp]; Octanoyl-[acp]; 3-Oxodecanoyl-[acp]; trans-Dec-2-enoyl-[acp]; Decanoyl-[acp]; 3-Oxododecanoyl-[acp]; (3R)-3-Hydroxydodecanoyl-[acyl-carrier protein]; trans-Dodec-2-enoyl-[acp]; 3-Oxotetradecanoyl-[acp]; trans-Tetradec-2-enoyl-[acp]; Tetradecanoyl-[acp]; 3-Oxohexadecanoyl-[acp]; trans-Hexadec-2-enoyl-[acp]; Hexadecanoyl-[acp]; Octanoic acid; Tetradecanoic acid; (9Z)-Hexadecenoic acid; 3-Oxostearoyl-[acp]; (3R)-3-Hydroxyoctadecanoyl-[acyl-carrier protein]; (2E)-Octadecenoyl-[acp]; Hexadecenoyl-[acyl-carrier protein]; Long-chain acyl-[acyl-carrier protein]; n-7 Unsaturated acyl-[acyl-carrier protein]

## Modules complete in this genome
* Fatty acid biosynthesis, initiation (M00082)
* Fatty acid biosynthesis, elongation (M00083)

## Related pathways
* Citrate cycle (TCA cycle); Fatty acid degradation; Mycolic acid biosynthesis; Glycerolipid metabolism; Glycerophospholipid metabolism; Pyruvate metabolism; Lipoic acid metabolism
